Organism: Chlamydomonas reinhardtii

Inferred computationally, by protein orthology, from the curated rice pathway; names of forms and residue numbers follow that pathway's proteins.

Steps in order:

Step 1. 8-amino-7-oxononanoate synthase
Reaction: pimeloyl-CoA + L-Ala => 7-keto-8-aminopelargonate + CO2 + CoA-SH
Takes place in: cytosol
Enzyme or catalyst: 8-amino-7-oxononanoate synthase, 8-amino-7-oxononanoate synthase activity (EC 2.3.1.47)
Where:
  L-Ala = L-alanine zwitterion
  7-keto-8-aminopelargonate = 8-amino-7-oxononanoic acid
  CoA-SH = coenzyme A(4-)
  8-amino-7-oxononanoate synthase = any of CHLRE_03g146507v5, CHLRE_10g423550v5, CHLRE_04g230144v5
Leads to: step 2

Step 2. adenosylmethionine--8-amino-7-oxononanoate aminotransferase
Reaction: 7-keto-8-aminopelargonate + AdoMet => S-adenosyl-4-methylthio-2-oxobutanoate + 7,8-diaminopelargonate
Takes place in: cytosol
Enzyme or catalyst: adenosylmethionine--8-amino-7-oxononanoate transaminase, S-adenosyl-L-methionine:8-amino-7-oxononanoate transaminase activity (EC 2.6.1.62)
Where:
  AdoMet = S-adenosyl-L-methionine zwitterion
  S-adenosyl-4-methylthio-2-oxobutanoate = S-adenosyl-4-methylthio-2-oxobutanoic acid
  7,8-diaminopelargonate = 7,8-diaminononanoic acid
  adenosylmethionine--8-amino-7-oxononanoate transaminase = any of CHLRE_11g474800v5, CHLRE_06g277200v5

Step 3. biotin synthase
Reaction: a sulfurated sulfur donor + a sulfur donor + dethiobiotin => an unsulfurated sulfur acceptor + 9-mercaptodethiobiotin
Takes place in: cytosol
Enzyme or catalyst: CHLRE_06g261150v5, biotin synthase activity (EC 2.8.1.6)
Leads to: step 4

Step 4. biotin synthase
Reaction: 9-mercaptodethiobiotin => Btn
Takes place in: cytosol
Enzyme or catalyst: CHLRE_06g261150v5, biotin synthase activity (EC 2.8.1.6)
Where:
  Btn = biotin

Genes (6): CHLRE_03g146507v5, CHLRE_04g230144v5, CHLRE_06g261150v5, CHLRE_06g277200v5, CHLRE_10g423550v5, CHLRE_11g474800v5

Pathway: Biotin biosynthesis II
Plant Reactome R-CRE-1119610; GO: biotin biosynthetic process (GO:0009102)

Part of: Cofactor biosyntheses